Bacterial cellulose biosynthesis in Methylorubrum salsuginis

Class: Glycan metabolism. Proteins placed by automatic annotation (unreviewed entries).

Member: cellulose synthase (UDP-forming) (EC 2.4.1.12). Genes: SAMN04488125_1184 (A0A1I4IPB7)
  [(1->4)-beta-D-glucosyl](n) + UDP-alpha-D-glucose = [(1->4)-beta-D-glucosyl](n+1) + UDP + H(+) [RHEA:19929]
Other members. Genes: SAMN04488125_1185 (A0A1I4IPK2)
